Organism: Bordetella petrii DSM 12804, genome GCF_000067205.1 (Betaproteobacteria); 2 of 5 orthologous groups of one pathway present.

- Apt, Adenine/guanine phosphoribosyltransferases (COG0503; EC 2.4.2.7): BPET_RS02305 (WP_012247484.1, 182 aa)
  AMP + diphosphate = 5-phospho-alpha-D-ribose 1-diphosphate + adenine
- Hpt1, Hypoxanthine phosphoribosyltransferase (COG2236; EC  2.4.2.8;EC 2.4.2.22): BPET_RS01440 (WP_012247314.1, 307 aa), BPET_RS10310 (WP_012248950.1, 181 aa)
  IMP + diphosphate = hypoxanthine + 5-phospho-alpha-D-ribose 1-diphosphate; XMP + diphosphate = xanthine + 5-phospho-alpha-D-ribose 1-diphosphate
Not found in this genome: DeoD (COG0813), XapA (COG0005), HptA (COG0634)

Pathway or system: Purine salvage.
